Riboflavin/FAD biosynthesis in Parvularcula bermudensis HTCC2503

Genome GCF_000152825.2 (Alphaproteobacteria); 6 of 12 orthologous groups present.

- RibD1, Diaminohydroxyphosphoribosylaminopyrimidine deaminase (COG0117; EC 3.5.4.26): PB2503_RS02230 (WP_013299590.1, 366 aa)
- RibD2, 5-amino-6-(5-phosphoribosylamino)uracil reductase (COG1985; EC 1.1.1.193): PB2503_RS02230 (WP_013299590.1, 366 aa)
- RibB, 3,4-dihydroxy-2-butanone 4-phosphate synthase (COG0108; EC 4.1.99.12): PB2503_RS02220 (WP_013299588.1, 209 aa)
- RibE, 6,7-dimethyl-8-ribityllumazine synthase (COG0054; EC 2.5.1.78): PB2503_RS02215 (WP_013299587.1, 162 aa)
- RibC, Riboflavin synthase (COG0307; EC 2.5.1.9): PB2503_RS02225 (WP_013299589.1, 197 aa)
- RibF1, FAD synthase (COG0196; EC 2.7.7.2): PB2503_RS02185 (WP_013299581.1, 314 aa)
Not found in this genome: ribA (COG0807), gch3 (COG2429), ArfB (COG1402), RibCA (COG1731), RifK (COG1339), RibL (COG0615)
